Organism: Rufibacter latericius. Proteins placed by automatic annotation (unreviewed entries).

Sub-pathway: adenosylcobalamin from cob(II)yrinate a,c-diamide
Step 2 of 7: corrinoid adenosyltransferase (EC 2.5.1.17). Genes: EFB08_00980 (A0A3M9N001)
  2 cob(II)alamin + reduced [electron-transfer flavoprotein] + 2 ATP = 2 adenosylcob(III)alamin + 2 triphosphate + oxidized [electron-transfer flavoprotein] + 3 H(+) [RHEA:28671]
  2 cob(II)yrinate a,c diamide + reduced [electron-transfer flavoprotein] + 2 ATP = 2 adenosylcob(III)yrinate a,c-diamide + 2 triphosphate + oxidized [electron-transfer flavoprotein] + 3 H(+) [RHEA:11528]

Pathway: adenosylcobalamin biosynthesis (cofactor biosynthesis) in Rufibacter latericius.
